EMBL GEMs Muricauda ruestringensis DSM 13258: Pyruvate metabolism
Organism: Muricauda ruestringensis DSM 13258
7 reactions and 4 genes.
The model file names no subsystems; reactions are grouped by the subsystem or pathway that their identifiers have in BiGG, VMH, KEGG or MetaCyc, so a group may be only a fragment of its pathway.

1. Acetyl-CoA synthetase (ACS), EC 6.2.1.1
   Acetate + ATP + Coenzyme A => Acetyl-CoA + AMP + Diphosphate  (cytosol)
   Genes: WP_014034229.1

2. Aldose reductase (acetol) (ALR3)
   Acetol + H+ + Nicotinamide adenine dinucleotide phosphate - reduced => (S)-Propane-1,2-diol + Nicotinamide adenine dinucleotide phosphate  (cytosol)

3. Lactate racemase (LacR), EC 5.1.2.1
   L-Lactate <=> D-Lactate  (cytosol)

4. D-lactate dehydrogenase (LDH_D), EC 1.1.1.28
   D-Lactate + Nicotinamide adenine dinucleotide <=> H+ + Nicotinamide adenine dinucleotide - reduced + Pyruvate  (cytosol)
   Genes: WP_014034160.1

5. Oxaloacetate decarboxylase (OAADC), EC 4.1.1.3
   H+ + Oxaloacetate => CO2 + Pyruvate  (cytosol)
   Genes: WP_014031585.1

6. Alcohol dehydrogenase  reverse rxn  acetaldehyde   ethanol (ALCD2ir), EC 1.1.1.71
   Acetaldehyde + H+ + Nicotinamide adenine dinucleotide - reduced => Ethanol + Nicotinamide adenine dinucleotide  (cytosol)
   Genes: WP_014033756.1

7. Alcohol dehydrogenase (ethanol) (ALCD2x), EC 1.1.1.71
   Ethanol + Nicotinamide adenine dinucleotide <=> Acetaldehyde + H+ + Nicotinamide adenine dinucleotide - reduced  (cytosol)
   Genes: WP_014033756.1